A KEGG organism pathway
Organism: Flavisolibacter tropicus (Prokaryotes > Bacteria > Bacteroidota > Flavisolibacter)
Genes are placed on KEGG's reference pathway by orthology. The organism may not use every step.

Reaction sequence 1
1) UDP-glucose <=> UDP-alpha-D-galactose (R00291, EC 5.1.3.2). Catalysed by UDP-glucose 4-epimerase: SY85_18960, SY85_20105.
2) UDP-alpha-D-galactose <=> UDP-alpha-D-galactofuranose (R00505, EC 5.4.99.9). Catalysed by UDP-galactopyranose mutase: SY85_17260.

Reaction sequence 2 (genes listed for only part of it)
1) D-Galactose <=> alpha-D-Galactose (R10619, EC 5.1.3.3). Catalysed by aldose 1-epimerase: SY85_02880.
2) alpha-D-Galactose => alpha-D-Galactose 1-phosphate. ATP + alpha-D-Galactose <=> ADP + alpha-D-Galactose 1-phosphate (R01092, EC 2.7.1.6). Catalysed by galactokinase: SY85_01880.
3) alpha-D-Galactose 1-phosphate + UDP-glucose <=> UDP-alpha-D-galactose + D-Glucose 1-phosphate. Reaction R00955. No gene is listed for this step.
4) UDP-alpha-D-galactose <=> UDP-glucose. Reaction R00291 (SY85_18960, SY85_20105), as in step 1 of reaction sequence 1.

Further reactions
- D-Tagatose 6-phosphate <=> D-Tagatose 1,6-bisphosphate. D-Tagatose 6-phosphate + ATP <=> D-Tagatose 1,6-bisphosphate + ADP (R03236, EC 2.7.1.11). Catalysed by 6-phosphofructokinase 1: SY85_03300; 6-phosphofructokinase 2: SY85_12845.
- D-Tagatose 6-phosphate <=> D-Tagatose 1,6-bisphosphate. CTP + D-Tagatose 6-phosphate <=> CDP + D-Tagatose 1,6-bisphosphate (R03237, EC 2.7.1.11). Catalysed by 6-phosphofructokinase 1: SY85_03300; 6-phosphofructokinase 2: SY85_12845.
- D-Tagatose 6-phosphate <=> D-Tagatose 1,6-bisphosphate. UTP + D-Tagatose 6-phosphate <=> UDP + D-Tagatose 1,6-bisphosphate (R03238, EC 2.7.1.11). Catalysed by 6-phosphofructokinase 1: SY85_03300; 6-phosphofructokinase 2: SY85_12845.
- D-Tagatose 6-phosphate <=> D-Tagatose 1,6-bisphosphate. ITP + D-Tagatose 6-phosphate <=> IDP + D-Tagatose 1,6-bisphosphate (R03239, EC 2.7.1.11). Catalysed by 6-phosphofructokinase 1: SY85_03300; 6-phosphofructokinase 2: SY85_12845.
- Lactose => alpha-D-Glucose + D-Galactose. Lactose + H2O <=> alpha-D-Glucose + D-Galactose (R01678, EC 3.2.1.23). Catalysed by beta-galactosidase: SY85_13635, SY85_17870.
- alpha-D-Glucose <=> alpha-D-Glucose 6-phosphate. ATP + alpha-D-Glucose <=> ADP + alpha-D-Glucose 6-phosphate (R01786, EC 2.7.1.2). Catalysed by glucokinase: SY85_04950; glucokinase: SY85_02435.
- Galactan => D-Galactose. Galactan + H2O <=> D-Galactose + Galactan (R01105, EC 3.2.1.23). Catalysed by beta-galactosidase: SY85_13635, SY85_17870.
- D-Glucose 1-phosphate <=> alpha-D-Glucose 6-phosphate (R00959, EC 5.4.2.2). Catalysed by phosphoglucomutase: SY85_01615.

Compounds on the reference map, across all species
UDP-glucose; D-Glucose; UDP-alpha-D-galactose; D-Fructose 6-phosphate; Sucrose; D-Fructose; D-Glucose 1-phosphate; Glycerone phosphate; Glycerol; D-Glyceraldehyde 3-phosphate; D-Galactose; myo-Inositol; D-Mannose; Lactose; alpha-D-Glucose; alpha-D-Galactose 1-phosphate; Raffinose; D-Glyceraldehyde; alpha-D-Glucose 6-phosphate; D-Sorbitol; D-Tagatose; D-Galactonate; alpha-D-Galactose; D-Tagatose 6-phosphate; D-Galactose 6-phosphate; N-Acetyl-D-galactosamine; 2-Dehydro-3-deoxy-D-galactonate; alpha-D-Galactosyl-(1->3)-1D-myo-inositol; 2-Dehydro-3-deoxy-6-phospho-D-galactonate; Stachyose; Galactitol; D-Galactosamine; D-Galactono-1,5-lactone; D-Galactono-1,4-lactone; UDP-alpha-D-galactofuranose; D-Tagatose 1,6-bisphosphate; Lactose 6'-phosphate; Melibiitol; Epimelibiose; 3-beta-D-Galactosyl-sn-glycerol; Melibiose; D-Gal alpha 1->6D-Gal alpha 1->6D-Glucose; Galactan; Galactitol 1-phosphate; N-Acetyl-D-galactosamine 6-phosphate; D-Galactosamine 6-phosphate

The pathway described above: Galactose metabolism - Flavisolibacter tropicus
KEGG pathway fla00052
Class: Metabolism > Carbohydrate metabolism

Modules complete in this genome
- UDP-Galf biosynthesis, UDP-Glc => UDP-Galf (M01004)

Related pathways
- Glycolysis / Gluconeogenesis; Pentose phosphate pathway; Pentose and glucuronate interconversions; Fructose and mannose metabolism; Amino sugar and nucleotide sugar metabolism
